MapMan bin: RNA biosynthesis > RNA polymerase II-dependent transcription > transcription elongation > ELONGATOR transcription elongation complex > component ELP4
Species: Durio zibethinus
Database: MapMan bin assignment (PLAZA 5.0)
Identifier: 15.3.5.2.4
Parent bin: RNA biosynthesis > RNA polymerase II-dependent transcription > transcription elongation > ELONGATOR transcription elongation complex

Genes assigned to this bin (1):
- Duzib128G0185
